Protein homeostasis > ubiquitin-proteasome system > membrane-associated protein degradation > ER-associated protein degradation (ERAD) > substrate processing > deglycosylating peptide:N-glycanase (PNG1)
Physcomitrium patens, MapMan bin assignment (PLAZA 5.0)

Identifier: 19.2.4.2.3.4
Parent bin: Protein homeostasis > ubiquitin-proteasome system > membrane-associated protein degradation > ER-associated protein degradation (ERAD) > substrate processing

Genes assigned to this bin (1):
- LOC112281750 (peptide-N(4)-(N-acetyl-beta-glucosaminyl)asparagine amidase)
